Organism: Hoylesella buccalis ATCC 35310. Proteins placed by automatic annotation (unreviewed entries).

Sub-pathway: FAD from FMN
Step 1 of 1: FAD synthase (EC 2.7.7.2); riboflavin kinase (EC 2.7.1.26). Genes: ribF (HMPREF0650_2229, D1W2V6)
  FMN + ATP + H(+) = FAD + diphosphate [RHEA:17237]
  riboflavin + ATP = FMN + ADP + H(+) [RHEA:14357]

Pathway: FAD biosynthesis (cofactor biosynthesis) in Hoylesella buccalis ATCC 35310.
